Pyrobaculum arsenaticum DSM 13514

Carbohydrate-active enzymes of this genome, by CAZy family (locus or protein name [GenBank protein]).
Taxonomy ID: 340102
Lineage: cellular organisms; Archaea; Thermoproteati; Thermoproteota; Thermoprotei; Thermoproteales; Thermoproteaceae; Pyrobaculum; Pyrobaculum arsenaticum
Glycoside Hydrolases (GH) in 9 proteins; GlycosylTransferases (GT) in 20 proteins

GH1 (1): Pars_0741 [ABP50327.1]
GH13 (1): Pars_2149 [ABP51695.1]
GH31 (1): α-glucosidase (PyAG; Pars_2044) [ABP51590.1]
GH57 (4): Pars_0199 [ABP49814.1]; Pars_0734 [ABP50320.1]; Pars_1866 [ABP51417.1]; Pars_1879 [ABP51430.1]
GH77 (1): 4-α-glucanotransferase (4-α-GTase; ParGT; Pars_0206) [ABP49821.1]
GH99 (1): Pars_1633 [ABP51186.1]
GT2 (7): Pars_0341 [ABP49952.1]; Pars_0362 [ABP49967.1]; Pars_0380 [ABP49982.1]; Pars_0656 [ABP50247.1]; Pars_0708 [ABP50294.1]; Pars_1076 [ABP50654.1]; Pars_1560 [ABP51114.1]
GT4 (8): Pars_0361 [ABP49966.1]; Pars_0376 [ABP49980.1]; Pars_0377 [ABP49981.1]; Pars_0381 [ABP49983.1]; Pars_0594 [ABP50186.1]; Pars_0597 [ABP50189.1]; Pars_0356 [ABP49962.1]; Pars_0357 [ABP49963.1]
GT5 (1): Pars_1878 [ABP51429.1]
GT20 (1): Pars_0598 [ABP50190.1]
GT35 (1): glucan/maltodextrin phosphorylase (GlgP; PyglgP; Pars_1881) [ABP51432.1]
GT66 (1): Pars_1781 [ABP51332.1]
GTnc (1): Pars_0358 [ABP49964.1]